One subsystem of EMBL GEMs Salimicrobium flavidum DSM 23127, a genome-scale metabolic model of Salimicrobium flavidum DSM 23127: 9 reactions and 9 genes.
The model file names no subsystems; reactions are grouped by the subsystem or pathway that their identifiers have in BiGG, VMH, KEGG or MetaCyc, so a group may be only a fragment of its pathway.

reaction | equation | compartment | EC | gene rule | PMID
Aldehyde dehydrogenase  propanal  NAD | H2O + Nicotinamide adenine dinucleotide + Propanal -> 2 H+ + Nicotinamide adenine dinucleotide - reduced + Propionate (n-C3:0) | cytosol | - | WP_076559961.1 | -
Aldehyde dehydrogenase  aminoacetaldehyde  NAD | H2O + Nicotinamide adenine dinucleotide + Aminoacetaldehyde -> Glycine + H+ + Nicotinamide adenine dinucleotide - reduced | cytosol | - | WP_076559961.1 | -
Aldehyde dehydrogenase  hexanal  NAD | H2O + Nicotinamide adenine dinucleotide + Hexanal -> 2 H+ + Hexanoate (n-C6:0) + Nicotinamide adenine dinucleotide - reduced | cytosol | 1.2.1.3, 1.2.1.36, 1.2.1.48 | WP_076559961.1 | -
Arabinose reductase | L-Arabinose + H+ + Nicotinamide adenine dinucleotide phosphate - reduced <-> Nicotinamide adenine dinucleotide phosphate + L Arabinitol | cytosol | 1.1.1.2, 1.1.1.21 | WP_076558595.1 | -
Glyoxalate carboligase | 2 Glyoxylate + H+ -> CO2 + 2 Hydroxy 3 oxopropanoate | cytosol | 4.1.1.47 | WP_076558909.1 | -
2 hydroxy 3 oxopropionate reductase  NAD | (R)-Glycerate + Nicotinamide adenine dinucleotide <-> H+ + Nicotinamide adenine dinucleotide - reduced + 2 Hydroxy 3 oxopropanoate | cytosol | 1.1.1, 1.1.1.60 | WP_076556941.1 | -
Gluconokinase | ATP + D Gluconate -> 6-Phospho-D-gluconate + ADP + H+ | cytosol | 2.7.1.12 | WP_076556872.1 | -
Salicin 6 phosphate glucohydrolase | H2O + Salicin 6-phosphate -> D-Glucose 6-phosphate + 2 Hydroxymethyl phenol | cytosol | 3.2.1.86 | WP_076560650.1 | -
Succinate dehydrogenase | Flavin adenine dinucleotide reduced [cytosol] + 2 H+ [extracellular space] + Menaquinone 7 [cytosol] -> Flavin adenine dinucleotide oxidized [cytosol] + 2 H+ [cytosol] + Menaquinol 7 [cytosol] | several | - | WP_076559381.1 and WP_076559382.1 and WP_076559385.1 | -

Genes: WP_076559961.1, WP_076558595.1, WP_076558909.1, WP_076556872.1, WP_076556941.1, WP_076560650.1, WP_076559381.1, WP_076559382.1, WP_076559385.1

Subsystem: Carbohydrates and related molecules